DNA replication - Arsenophonus apicola ArsBeeUS
KEGG pathway aet03030
Organism: Arsenophonus apicola ArsBeeUS (Prokaryotes > Bacteria > Enterobacteria > Arsenophonus)
The steps and any description are KEGG's general ones. This genome's genes are matched to them by orthology.
Only part of this genome's gene assignments is listed here.
Class: Genetic Information Processing > Replication and repair

A complex network of interacting proteins and enzymes is required for DNA replication. Generally, DNA replication follows a multistep enzymatic pathway. At the DNA replication fork, a DNA helicase (DnaB or MCM complex) precedes the DNA synthetic machinery and unwinds the duplex parental DNA in cooperation with the SSB or RPA. On the leading strand, replication occurs continuously in a 5 to 3 direction, whereas on the lagging strand, DNA replication occurs discontinuously by synthesis and joining of short Okazaki fragments. In prokaryotes, the leading strand replication apparatus consists of a DNA polymerase (pol III core), a sliding clamp (beta), and a clamp loader (gamma delta complex). The DNA primase (DnaG) is needed to form RNA primers. Normally, during replication of the lagging-strand DNA template, an RNA primer is removed either by an RNase H or by the 5 to 3 exonuclease activity of DNA pol I, and the DNA ligase joins the Okazaki fragments. In eukaryotes, three DNA polymerases (alpha, delta, and epsilon) have been identified. DNA primase forms a permanent complex with DNA polymerase alpha. PCNA and RFC function as a clamp and a clamp loader. FEN 1 and RNase H1 remove the RNA from the Okazaki fragments and DNA ligase I joins the DNA.

## Genes
- ligA (LDL57_04595): NAD-dependent DNA ligase LigA [K01972; EC 6.5.1.2]
- ligB (LDL57_15120): NAD-dependent DNA ligase LigB [K01972; EC 6.5.1.2]
- LDL57_05060: AAA family ATPase [K02314; EC 5.6.2.3]
- LDL57_06280: AAA family ATPase [K02314; EC 5.6.2.3]
- LDL57_06735: hypothetical protein [K02314; EC 5.6.2.3]
- dnaB (LDL57_13350): replicative DNA helicase [K02314; EC 5.6.2.3]
- dnaG (LDL57_04030): DNA primase [K02316; EC 2.7.7.101]
- polA (LDL57_14905): DNA polymerase I [K02335; EC 2.7.7.7]
- dnaE (LDL57_03590): DNA polymerase III subunit alpha [K02337; EC 2.7.7.7]
- dnaN (LDL57_00010): DNA polymerase III subunit beta [K02338; EC 2.7.7.7]
- LDL57_01535: DNA polymerase III subunit chi [K02339; EC 2.7.7.7]
- holA (LDL57_10850): DNA polymerase III subunit delta [K02340; EC 2.7.7.7]
- holB (LDL57_05980): DNA polymerase III subunit delta' [K02341; EC 2.7.7.7]
- dnaQ (LDL57_03090): DNA polymerase III subunit epsilon [K02342; EC 2.7.7.7]
- dnaX (LDL57_12580): DNA polymerase III subunit gamma/tau [K02343; EC 2.7.7.7]
- LDL57_13115: DNA polymerase III subunit psi [K02344; EC 2.7.7.7]
- LDL57_09005: DNA polymerase III subunit theta [K02345; EC 2.7.7.7]
- LDL57_13300: single-stranded DNA-binding protein [K03111]
- rnhA (LDL57_03095): ribonuclease HI [K03469; EC 3.1.26.4]
- rnhB (LDL57_03595): ribonuclease HII [K03470; EC 3.1.26.4]
